Organism: Salipaludibacillus LMS25, genome GCF_024362805.1 (Bacilli); 1 of 9 orthologous groups of one pathway present.

- LpxD, UDP-3-O-[3-hydroxymyristoyl] glucosamine N-acyltransferase (COG1044; EC 2.3.1.191): MM221_RS01670 (WP_255236528.1, 231 aa)
Not found in this genome: LpxA (COG1043), LpxC (COG0774), LpxB (COG0763), LpxK (COG1663), KdsA (COG2877), KdsB (COG1212), KdtA (COG1519), LpxP (COG1560)

Pathway or system: Lipid A biosynthesis.
